Organism: Populus trichocarpa
Source: MapMan bin assignment (PLAZA 5.0)

Genes assigned to this bin (4):
LOC18101192 LOC7477966 LOC7477970 Potri.007G038900

MapMan bin: External stimuli response > pathogen > effector-triggered immunity (ETI) network > TNL-mediated effector-triggered immunity > regulatory protein (NRG)
Identifier: 26.9.2.1.3
Parent bin: External stimuli response > pathogen > effector-triggered immunity (ETI) network > TNL-mediated effector-triggered immunity
